Tetrahydrofolate biosynthesis in Nannizzia gypsea CBS 118893

Class: Cofactor biosynthesis. Proteins placed by automatic annotation (unreviewed entries).

Sub-pathway: 4-aminobenzoate from chorismate
Step 1 of 2: aminodeoxychorismate synthase (EC 2.6.1.85). Genes: MGYG_00742 (E5R1F2)
  chorismate + L-glutamine = 4-amino-4-deoxychorismate + L-glutamate [RHEA:11672]

Sub-pathway: 7,8-dihydrofolate from 2-amino-4-hydroxy-6-hydroxymethyl-7,8-dihydropteridine diphosphate and 4-aminobenzoate
Step 1 of 2: dihydropteroate synthase (EC 2.5.1.15); 2-amino-4-hydroxy-6-hydroxymethyldihydropteridine diphosphokinase (EC 2.7.6.3); dihydroneopterin aldolase (EC 4.1.2.25). Genes: MGYG_08097 (E4V514)
  (7,8-dihydropterin-6-yl)methyl diphosphate + 4-aminobenzoate = 7,8-dihydropteroate + diphosphate [RHEA:19949]
  6-hydroxymethyl-7,8-dihydropterin + ATP = (7,8-dihydropterin-6-yl)methyl diphosphate + AMP + H(+) [RHEA:11412]
  7,8-dihydroneopterin = 6-hydroxymethyl-7,8-dihydropterin + glycolaldehyde [RHEA:10540]

Not placed at a step:
Other members. Genes: MGYG_02210 (E4UQB5)
